A KEGG organism pathway
Organism: Gilvimarinus sp. DA14 (Prokaryotes > Bacteria > other Gammaproteobacteria > Gilvimarinus)
The steps and any description are KEGG's general ones. This genome's genes are matched to them by orthology.
Only part of this genome's gene assignments is listed here.

Genes
  metH (NHM04_01220): methionine synthase [K00548; EC 2.1.1.13]

This pathway is Cobalamin transport and metabolism - Gilvimarinus sp. DA14.
KEGG pathway gil04980
Class: Organismal Systems > Digestive system
